Organism: Virgibacillus pantothenticus. Proteins placed by automatic annotation (unreviewed entries).

Member: aldose 1-epimerase (EC 5.1.3.3). Genes: AFK71_08215 (A0A0L0QSE6)
  alpha-D-glucose = beta-D-glucose [RHEA:10264]

Pathway: hexose metabolism (carbohydrate metabolism) in Virgibacillus pantothenticus.
